Organism: Cohaesibacter gelatinilyticus. Proteins placed by automatic annotation (unreviewed entries).

Sub-pathway: lipid IV(A) from (3R)-3-hydroxytetradecanoyl-[acyl-carrier-protein] and UDP-N-acetyl-alpha-D-glucosamine
Step 1 of 6: acyl-[acyl-carrier-protein]--UDP-N-acetylglucosamine O-acyltransferase (EC 2.3.1.129). Genes: lpxA (SAMN06265368_1301, A0A285NJP1)
  a (3R)-hydroxyacyl-[ACP] + UDP-N-acetyl-alpha-D-glucosamine = a UDP-3-O-[(3R)-3-hydroxyacyl]-N-acetyl-alpha-D-glucosamine + holo-[ACP] [RHEA:67812]
Step 2 of 6: UDP-3-O-acyl-N-acetylglucosamine deacetylase (EC 3.5.1.108). Genes: lpxC (SAMN06265368_1914, A0A285NMF9)
  a UDP-3-O-[(3R)-3-hydroxyacyl]-N-acetyl-alpha-D-glucosamine + H2O = a UDP-3-O-[(3R)-3-hydroxyacyl]-alpha-D-glucosamine + acetate [RHEA:67816]
Step 6 of 6: tetraacyldisaccharide 4'-kinase (EC 2.7.1.130). Genes: lpxK (SAMN06265368_0224, A0A285N8X1)
  a lipid A disaccharide + ATP = a lipid IVA + ADP + H(+) [RHEA:67840]

Pathway: lipid IV(A) biosynthesis (glycolipid biosynthesis) in Cohaesibacter gelatinilyticus.
